Glycogen biosynthesis in Paenibacillus rigui

Class: Glycan biosynthesis. Proteins placed by automatic annotation (unreviewed entries).

Member: glucose-1-phosphate adenylyltransferase (EC 2.7.7.27). Genes: glgC (CF651_24850, A0A229UL10), glgC (CF651_02620, A0A229UX04)
  alpha-D-glucose 1-phosphate + ATP + H(+) = ADP-alpha-D-glucose + diphosphate [RHEA:12120]
Member: starch synthase (EC 2.4.1.21). Genes: glgA (CF651_02610, A0A229UY25)
  [(1->4)-alpha-D-glucosyl](n) + ADP-alpha-D-glucose = [(1->4)-alpha-D-glucosyl](n+1) + ADP + H(+) [RHEA:18189]
Other members. Genes: glgB (CF651_02625, A0A229UX03)
